Organism: Urechidicola croceus. Proteins placed by automatic annotation (unreviewed entries).

Sub-pathway: L-homocysteine from O-succinyl-L-homoserine
Step 1 of 1. Genes: metZ (LPB138_07935, A0A1D8P7R3)
  O-succinyl-L-homoserine + hydrogen sulfide = L-homocysteine + succinate [RHEA:27826]

Sub-pathway: L-homoserine from L-aspartate
Step 1 of 3: aspartate kinase (EC 2.7.2.4). Genes: LPB138_09925 (A0A1D8P8R5), LPB138_11970 (A0A1D8P9V8)
  L-aspartate + ATP = 4-phospho-L-aspartate + ADP [RHEA:23776]
Step 1 of 3: aspartate kinase (EC 2.7.2.4); homoserine dehydrogenase (EC 1.1.1.3). Genes: LPB138_03725 (A0A1D8P5L6)
  L-aspartate + ATP = 4-phospho-L-aspartate + ADP [RHEA:23776]
  L-homoserine + NAD(+) = L-aspartate 4-semialdehyde + NADH + H(+) [RHEA:15757]
  L-homoserine + NADP(+) = L-aspartate 4-semialdehyde + NADPH + H(+) [RHEA:15761]
Step 2 of 3: aspartate-semialdehyde dehydrogenase (EC 1.2.1.11). Genes: asd (LPB138_10465, A0A1D8P928)
  L-aspartate 4-semialdehyde + phosphate + NADP(+) = 4-phospho-L-aspartate + NADPH + H(+) [RHEA:24284]

Pathway: L-methionine biosynthesis via de novo pathway (amino-acid biosynthesis) in Urechidicola croceus.
